A KEGG organism pathway
Organism: Bdellovibrio reynosensis (Prokaryotes > Bacteria > Bdellovibrionota > Bdellovibrio)
The steps and any description are KEGG's general ones. This genome's genes are matched to them by orthology.

[Reactions]
* Propenoyl-CoA <=> 3-Hydroxypropionyl-CoA. 3-Hydroxypropionyl-CoA <=> Propenoyl-CoA + H2O (R03045, EC 4.2.1.17). Catalysed by 3-hydroxyacyl-CoA dehydrogenase / enoyl-CoA hydratase / 3-hydroxybutyryl-CoA epimerase: MNR06_04110.
* 3-Oxopropanoate => Acetyl-CoA. 3-Oxopropanoate + CoA + NAD+ <=> Acetyl-CoA + CO2 + NADH + H+ (R00705, EC 1.2.1.18, 1.2.1.27). Catalysed by malonate-semialdehyde dehydrogenase (acetylating) / methylmalonate-semialdehyde dehydrogenase: mmsA (MNR06_09500).
* 3-Oxopropanoate => Acetyl-CoA. 3-Oxopropanoate + CoA + NADP+ <=> Acetyl-CoA + CO2 + NADPH + H+ (R00706, EC 1.2.1.18). Catalysed by malonate-semialdehyde dehydrogenase (acetylating) / methylmalonate-semialdehyde dehydrogenase: mmsA.
* beta-Alanine => Pantothenate. ATP + (R)-Pantoate + beta-Alanine <=> AMP + Diphosphate + Pantothenate (R02473, EC 6.3.2.1). Catalysed by pantoate--beta-alanine ligase: panC (MNR06_13550).
* L-Aspartate => beta-Alanine. L-Aspartate <=> beta-Alanine + CO2 (R00489, EC 4.1.1.11). Catalysed by aspartate 1-decarboxylase: MNR06_13535.
* 3-Aminopropanal => beta-Alanine. 3-Aminopropanal + NAD+ + H2O <=> beta-Alanine + NADH + H+ (R00904, EC 1.2.1.3). Catalysed by aldehyde dehydrogenase (NAD+): MNR06_02285.
* 4-Aminobutyraldehyde => 4-Aminobutanoate. 4-Aminobutyraldehyde + NAD+ + H2O <=> 4-Aminobutanoate + NADH + H+ (R02549, EC 1.2.1.3). Catalysed by aldehyde dehydrogenase (NAD+): MNR06_02285.

[Compounds on the reference map, across all species]
Acetyl-CoA; L-Aspartate; Malonyl-CoA; beta-Alanine; Propanoyl-CoA; Uracil; L-Histidine; 3-Oxopropanoate; Spermidine; 4-Aminobutanoate; Malonate; Carnosine; 5,6-Dihydrouracil; 4-Aminobutyraldehyde; Spermine; Propynoate; Pantothenate; Propenoyl-CoA; 1,3-Diaminopropane; 3-Hydroxypropanoate; N-Acetyl-beta-alanine; beta-Alanyl-N(pi)-methyl-L-histidine; beta-Alanyl-CoA; 3-Ureidopropionate; D-4'-Phosphopantothenate; Quinolinate; beta-Alanyl-L-arginine; beta-Alanyl-L-lysine; 3-Aminopropanal; 3-Hydroxypropionyl-CoA; beta-Nitropropanoate; 3-Aminopropiononitrile

Name of this pathway: beta-Alanine metabolism - Bdellovibrio reynosensis
KEGG pathway brey00410
Class: Metabolism > Metabolism of other amino acids

[Related pathways]
* Fatty acid biosynthesis; Pyrimidine metabolism; Alanine, aspartate and glutamate metabolism; Arginine and proline metabolism; Cyanoamino acid metabolism; Propanoate metabolism; Pantothenate and CoA biosynthesis
